Pathway: Starch and sucrose metabolism - Amyelois transitella (navel orangeworm)
KEGG pathway atra00500
Organism: Amyelois transitella (navel orangeworm) (Eukaryotes > Animals > Insects > Lepidoptera)
Genes are placed on KEGG's reference pathway by orthology. The organism may not use every step.
Only part of this genome's gene assignments is listed here.
Class: Metabolism > Carbohydrate metabolism

## Glycogen degradation, glycogen => glucose-6P (module M00855, complete in this genome)
1) Starch => D-Glucose 1-phosphate. Starch + Orthophosphate <=> Amylose + D-Glucose 1-phosphate (R02111, EC 2.4.1.1). Catalysed by glycogen phosphorylase: Glyp (106135348); glycogen debranching enzyme: 106130823.
2) D-Glucose 1-phosphate <=> D-Glucose 6-phosphate (R08639, EC 5.4.2.2). Catalysed by phosphoglucomutase: Pgm1 (106134629).

## Glycogen biosynthesis, glucose-1P => glycogen/starch (module M00854, partly present)
1) D-Glucose 1-phosphate => UDP-glucose. UTP + D-Glucose 1-phosphate <=> Diphosphate + UDP-glucose (R00289, EC 2.7.7.9). Catalysed by UTP--glucose-1-phosphate uridylyltransferase: UGP (106135339).
2) UDP-glucose => Amylose. UDP-glucose + Amylose <=> UDP + Amylose (R00292, EC 2.4.1.11). Catalysed by glycogen synthase: GlyS (106131019).
3) From the substrate of step 1: D-Glucose 1-phosphate => ADP-glucose. Reaction R00948.
4) ADP-glucose => Amylose. Reaction R02421.
5) Amylose <=> Starch (R02110, EC 2.4.1.18). Catalysed by 1,4-alpha-glucan branching enzyme: AGBE (106143428).

## Further reactions
* D-Glucose 6-phosphate => D-Glucose. D-Glucose 6-phosphate + H2O <=> D-Glucose + Orthophosphate (R00303, EC 3.1.3.9). Catalysed by glucose-6-phosphatase: G6P (106135623).
* alpha,alpha-Trehalose => D-Glucose. alpha,alpha-Trehalose + H2O <=> 2 D-Glucose (R00010, EC 3.2.1.28). Catalysed by alpha,alpha-trehalase: Treh-2 (106142775).
* D-Glucose 6-phosphate <=> D-Fructose 6-phosphate (R00771, EC 5.3.1.9). Catalysed by glucose-6-phosphate isomerase: Pgi (106135836).
* UDP-glucose + D-Glucose 6-phosphate => alpha,alpha'-Trehalose 6-phosphate. UDP-glucose + alpha-D-Glucose 6-phosphate <=> UDP + alpha,alpha'-Trehalose 6-phosphate (R02737, EC 2.4.1.15). Catalysed by trehalose 6-phosphate synthase/phosphatase: Tps1 (106132381).
* alpha,alpha'-Trehalose 6-phosphate => alpha,alpha-Trehalose. alpha,alpha'-Trehalose 6-phosphate + H2O <=> alpha,alpha-Trehalose + Orthophosphate (R02778, EC 3.1.3.12). Catalysed by trehalose 6-phosphate synthase/phosphatase: Tps1.
* Starch <=> Dextrin + Maltose (R02112, EC 3.2.1.1). Catalysed by alpha-amylase: Amy (106129272).
* Maltose => D-Glucose. Maltose + H2O <=> 2 D-Glucose (R00028, EC 3.2.1.20). Catalysed by alpha-glucosidase: 132902134.
* Maltodextrin => Maltose. Maltodextrin + H2O <=> Maltose (R11262, EC 3.2.1.1). Catalysed by alpha-amylase: Amy.
* Sucrose => D-Glucose + D-Fructose. Sucrose + H2O <=> D-Fructose + D-Glucose (R00801, EC 3.2.1.20). Catalysed by alpha-glucosidase: 132902134.

## Other genes on the map
* Pgm2a (106139725): phosphoglucomutase / phosphopentomutase [K15779; EC 5.4.2.2, 5.4.2.7]

## Modules complete in this genome
* Glycogen degradation, glycogen => glucose-6P (M00855)
